# Protein biosynthesis > ribosome biogenesis > large ribosomal subunit (LSU) > LSU processome > pre-60S ribosomal subunit nuclear assembly > ARPF2-ARRS1 assembly complex

Organism: Carica papaya
Source: MapMan bin assignment (PLAZA 5.0)

Protein biosynthesis > ribosome biogenesis > large ribosomal subunit (LSU) > LSU processome > pre-60S ribosomal subunit nuclear assembly > ARPF2-ARRS1 assembly complex > component ARPF2 (1):
- Cpa.g.sc111.25

Protein biosynthesis > ribosome biogenesis > large ribosomal subunit (LSU) > LSU processome > pre-60S ribosomal subunit nuclear assembly > ARPF2-ARRS1 assembly complex > component ARRS1 (1):
- Cpa.g.sc1199.3

Identifier: 17.1.2.2.1.11
Parent bin: Protein biosynthesis > ribosome biogenesis > large ribosomal subunit (LSU) > LSU processome > pre-60S ribosomal subunit nuclear assembly
Child terms with annotated genes: Protein biosynthesis > ribosome biogenesis > large ribosomal subunit (LSU) > LSU processome > pre-60S ribosomal subunit nuclear assembly > ARPF2-ARRS1 assembly complex > component ARPF2 (1); Protein biosynthesis > ribosome biogenesis > large ribosomal subunit (LSU) > LSU processome > pre-60S ribosomal subunit nuclear assembly > ARPF2-ARRS1 assembly complex > component ARRS1 (1)
